Proline biosynthesis in Aurantimonas HBX-1

Genome GCF_021391535.1 (Alphaproteobacteria); 4 of 4 orthologous groups present.

- ProB, Glutamate 5-kinase (COG0263; EC 2.7.2.11): LXB15_RS00500 (WP_233950358.1, 382 aa)
- ProA, Gamma-glutamyl phosphate reductase (COG0014; EC 1.2.1.41): LXB15_RS00505 (WP_233950359.1, 426 aa)
- ProC, Pyrroline-5-carboxylate reductase (COG0345; EC 1.5.1.2): LXB15_RS04830 (WP_233951300.1, 270 aa)
- OCDMu, Ornithine cyclodeaminase (COG2423; EC 4.3.1.12): LXB15_RS10070 (WP_233952929.1, 312 aa)
